Organism: Homo sapiens
Evidence: text mining, prediction, high-throughput screens or automatic expansion of pathway diagrams; not curated as such by hand

Text-mined or predicted regulation:
1. Transcription factors without a cited paper, each regulates transcription of [this gene product]: CTCF, FOXA1, HNF4A [PAZAR, DoRothEA confidence D]; STAT1 [ARACNe-GTEx, PAZAR, DoRothEA confidence D]

Target: FERRY3
Identifier: Q9NQ89
Protein name: Ferry endosomal RAB5 effector complex subunit 3